Organism: Mus musculus (translated from human by orthology)
Evidence: text mining, prediction, high-throughput screens or automatic expansion of pathway diagrams; not curated as such by hand

Text-mined or predicted regulation:
- Transcription factors without a cited paper, each regulates transcription of [this gene product]: Cebpa, Ctcf, E2f1, Stat1 [PAZAR, DoRothEA confidence D]

Target: Or1i2
Identifier: Q7TQU7